Organism: Azonexus hydrophilus. Proteins placed by automatic annotation (unreviewed entries).

Member. Genes: BJN45_12950 (A0A1R1I3D8)
  C-terminal L-cysteinyl-[HypE protein] + carbamoyl phosphate + ATP + H2O = C-terminal S-carboxamide-L-cysteinyl-[HypE protein] + AMP + phosphate + diphosphate + H(+) [RHEA:55636]

Pathway: [NiFe] hydrogenase maturation (protein modification) in Azonexus hydrophilus.
